EMBL GEMs Helicobacter pametensis ATCC 51478: Glycine and Serine Metabolism
Organism: Helicobacter pametensis ATCC 51478
3 reactions and 2 genes.
The model file names no subsystems; reactions are grouped by the subsystem or pathway that their identifiers have in BiGG, VMH, KEGG or MetaCyc, so a group may be only a fragment of its pathway.

reaction | equation | compartment | EC | gene rule | PMID
Glycine hydroxymethyltransferase, reversible | L-Serine + 5,6,7,8-Tetrahydrofolate <-> Glycine + H2O + 5,10-Methylenetetrahydrofolate | cytosol | 2.1.2.1 | WP_027326910.1 | -
Sarcosine oxidase | H2O + O2 + Sarcosine -> Formaldehyde + Glycine + Hydrogen peroxide | cytosol | 1.5.3.1 | - | -
L-serine deaminase | L-Serine -> Ammonium + Pyruvate | cytosol | 4.3.1.19 | WP_027327340.1 | -

Genes: WP_027326910.1, WP_027327340.1